Siroheme biosynthesis in Rhizobium vallis

Class: Porphyrin-containing compound metabolism. Proteins placed by automatic annotation (unreviewed entries).

Sub-pathway: sirohydrochlorin from precorrin-2
Step 1 of 1: precorrin-2 dehydrogenase (EC 1.3.1.76). Genes: cobA (EFQ99_11085, A0A3S0SS73)
  precorrin-2 + NAD(+) = sirohydrochlorin + NADH + 2 H(+) [RHEA:15613]

Not placed at a step:
Other members. Genes: cobA (EFQ99_00750, A0A3S0SSU0)
